Ribosome - Dalotia coriaria (greenhouse rove beetle)
KEGG pathway dcor03010
Organism: Dalotia coriaria (greenhouse rove beetle) (Eukaryotes > Animals > Insects > Coleoptera)
The steps and any description are KEGG's general ones. This genome's genes are matched to them by orthology.
Only part of this genome's gene assignments is listed here.
Class: Genetic Information Processing > Translation

[Genes]
* RpL10Ab (135792405): large subunit ribosomal protein L10Ae [K02865]
* RpL10 (135789597): large subunit ribosomal protein L10e [K02866]
* mRpL11 (135798805): large subunit ribosomal protein L11 [K02867]
* RpL11 (135792215): large subunit ribosomal protein L11e [K02868]
* RpL12 (135799869): large subunit ribosomal protein L12e [K02870]
* RpL13A (135796730): large subunit ribosomal protein L13Ae [K02872]
* RpL13 (135797775): large subunit ribosomal protein L13e [K02873]
* RpL15 (135791297): large ribosomal subunit protein eL15-like [K02877]
* RpL18A (135791203): large subunit ribosomal protein L18Ae [K02882]
* RpL18 (135794516): large subunit ribosomal protein L18e [K02883]
* RpL19 (135797330): large subunit ribosomal protein L19e [K02885]
* RpL21 (135792510): large subunit ribosomal protein L21e [K02889]
* RpL23 (135799494): large subunit ribosomal protein L23e [K02894]
* RpL24 (135790363): large subunit ribosomal protein L24e [K02896]
* RpL24-like (135800118): large subunit ribosomal protein L24e [K02896]
* RpL26 (135801209): large subunit ribosomal protein L26e [K02898]
* RpL27A (135792475): large subunit ribosomal protein L27Ae [K02900]
* RpL27 (135789939): large subunit ribosomal protein L27e [K02901]
* RpL29 (135799548): large subunit ribosomal protein L29e [K02905]
* RpL30 (135790140): large subunit ribosomal protein L30e [K02908]
* RpL31 (135792481): large subunit ribosomal protein L31e [K02910]
* RpL32 (135802708): large subunit ribosomal protein L32e [K02912]
* mRpL33 (135790198): large subunit ribosomal protein L33 [K02913]
* 135803399: large subunit ribosomal protein L34e [K02915]
* RpL35A (135796090): large subunit ribosomal protein L35Ae [K02917]
* RpL35 (135795161): large subunit ribosomal protein L35e [K02918]
* RpL36 (135794579): large subunit ribosomal protein L36e [K02920]
* RpL37A (135791051): large subunit ribosomal protein L37Ae [K02921]
* 135804220: large subunit ribosomal protein L37e [K02922]
* RpL3 (135790584): large subunit ribosomal protein L3e [K02925]
* RpL40 (135791972): ubiquitin-large subunit ribosomal protein L40e [K02927]
* RpL36A (135791618): large subunit ribosomal protein L44e [K02929]
* RpL4 (135795279): large subunit ribosomal protein L4e [K02930]
* RpL7A (135800810): large subunit ribosomal protein L7Ae [K02936]
* RpL7 (135794048): large subunit ribosomal protein L7e [K02937]
* RpL8 (135795966): large subunit ribosomal protein L8e [K02938]
* RpL9 (135792422): large subunit ribosomal protein L9e [K02940]
* RpLP0 (135796763): large subunit ribosomal protein LP0 [K02941]
* 135793034: small subunit ribosomal protein S10e [K02947]
* RpS11 (135798299): small subunit ribosomal protein S11e [K02949]
* RpS12 (135798139): small subunit ribosomal protein S12e [K02951]
* RpS13 (135790968): small subunit ribosomal protein S13e [K02953]
* 135791020: small subunit ribosomal protein S14e [K02955]
* 135804368: small subunit ribosomal protein S15Ae [K02957]
* RpS15 (135790149): small subunit ribosomal protein S15e [K02958]
* RpS16 (135800194): small subunit ribosomal protein S16e [K02960]
* RpS19a (135792605): small subunit ribosomal protein S19e [K02966]
* 135799066: small ribosomal subunit protein uS10-like [K02969]
* mRpS21 (135796907): small subunit ribosomal protein S21 [K02970]
* RpS21 (135789873): small subunit ribosomal protein S21e [K02971]
* RpS23 (135801357): small subunit ribosomal protein S23e [K02973]
* RpS24 (135794399): small subunit ribosomal protein S24e [K02974]
* RpS26 (135794632): small subunit ribosomal protein S26e [K02976]
* RpS27A (135800707): (RefSeq) LOW QUALITY PROTEIN: ubiquitin-ribosomal protein eS31 fusion protein [K02977]
* RpS27 (135803205): small subunit ribosomal protein S27e [K02978]
* RpS28b (135795027): small subunit ribosomal protein S28e [K02979]
* RpS29 (135798207): small subunit ribosomal protein S29e [K02980]
* RpS30 (135791387): small subunit ribosomal protein S30e [K02983]
* RpS3A (135798051): small subunit ribosomal protein S3Ae [K02984]
* 135796589: small ribosomal subunit protein eS4-like [K02987]
* 135793124: small subunit ribosomal protein S5e [K02989]
* RpS6 (135796876): small subunit ribosomal protein S6e [K02991]
* 135801835: small ribosomal subunit protein eS7 [K02993]
* RpS8 (135795933): small subunit ribosomal protein S8e [K02995]
* RpS9 (135791941): small subunit ribosomal protein S9e [K02997]
* Rack1 (135791343): (RefSeq) small ribosomal subunit protein RACK1 [K14753]
* mRpL55 (135803679): large subunit ribosomal protein L55 [K17436]
